Glutamate metabolism in Yersinia rohdei ATCC 43380
Subsystem of AGORA2 Yersinia rohdei ATCC 43380, a genome-scale metabolic model of Yersinia rohdei ATCC 43380, version 2.01. It holds 11 reactions and 16 genes.

1. glutamate racemase, EC 5.1.1.3
   D-Glutamate <=> L-glutamate  (cytosol)
   Genes: 527004.3.1619.peg

2. L-Alanine Transaminase, EC 2.6.1.2
   2-Oxoglutarate + L-alanine <=> L-glutamate + Pyruvate  (cytosol)
   Genes: 527004.3.2004.peg

3. Glutamine Synthetase, EC 6.3.1.2
   ATP + L-glutamate + Ammonium => ADP + L-glutamine + H+ + phosphate  (cytosol)
   Genes: 527004.3.1510_18.peg

4. glutaminase, EC 1.4.1.13, 1.4.7.1, 3.5.1.2, 3.5.1.38, 4.3.3.6, 6.3.4.2, 6.3.5.2, 6.3.5.4, 6.3.5.5
   L-glutamine + H2O => L-glutamate + Ammonium  (cytosol)
   Genes: 527004.3.2263.peg or 527004.3.3127.peg or 527004.3.3647.peg

5. Glutamate Decarboxylase, EC 4.1.1.15
   L-glutamate + H+ => 4-Aminobutanoate + CO2  (cytosol)
   Genes: g.2092.peg.1716 or g.2092.peg.2183

6. glutamate dehydrogenase (NADP), EC 1.4.1.4
   L-glutamate + H2O + NADP+ <=> 2-Oxoglutarate + H+ + NADPH + Ammonium  (cytosol)
   Genes: 527004.3.1953_8.peg

7. L-Glutamate:NADP+ oxidoreductase (transaminating), EC 1.4.1.13
   2 L-glutamate + NADP+ <=> 2-Oxoglutarate + L-glutamine + H+ + NADPH  (cytosol)
   Genes: g.2092.peg.1898 and g.2092.peg.1043

8. glutamate synthase (NADH2), EC 1.4.1.13
   2-Oxoglutarate + L-glutamine + H+ + NADH => 2 L-glutamate + NAD+  (cytosol)
   Genes: 527004.3.2093_1.peg or 527004.3.2094_2.peg

9. glutamate synthase (NADPH), EC 1.4.1.13
   2-Oxoglutarate + L-glutamine + H+ + NADPH => 2 L-glutamate + NADP+  (cytosol)
   Genes: 527004.3.peg.2093 or 527004.3.peg.2094

10. 1-pyrroline-5-carboxylate dehydrogenase, EC 1.5.1.12
   1-Pyrroline-5-carboxylate + 2 H2O + NAD+ => L-glutamate + H+ + NADH  (cytosol)
   Genes: g.2092.peg.2515

11. 1-pyrroline-5-carboxylate dehydrogenase, EC 1.5.1.12
   L-Glutamate 5-semialdehyde + H2O + NAD+ => L-glutamate + 2 H+ + NADH  (cytosol)
   Genes: g.2092.peg.2515

Genes: 527004.3.2004.peg, 527004.3.1510_18.peg, g.2092.peg.1716, g.2092.peg.2183, 527004.3.1953_8.peg, 527004.3.2263.peg, 527004.3.3127.peg, 527004.3.3647.peg, g.2092.peg.1898, g.2092.peg.1043, 527004.3.1619.peg, 527004.3.2093_1.peg, 527004.3.2094_2.peg, 527004.3.peg.2093, 527004.3.peg.2094, g.2092.peg.2515